MapMan bin: External stimuli response > light > red/far red light > substrate adaptor of  phytochrome signalling SCF ubiquitin ligase (EID1)
Species: Daucus carota
Database: MapMan bin assignment (PLAZA 5.0)
Identifier: 26.1.1.4
Parent bin: External stimuli response > light > red/far red light

Genes assigned to this bin (2):
- DCAR_002826
- DCAR_018339
